# [Mycobacterium] stephanolepidis NJB0901

Carbohydrate-active enzymes of this genome, by CAZy family (locus or protein name [GenBank protein]).
Taxonomy ID: 1520670
Lineage: cellular organisms; Bacteria; Bacillati; Actinomycetota; Actinomycetes; Mycobacteriales; Mycobacteriaceae; Mycobacteroides
Glycoside Hydrolases (GH) in 32 proteins; GlycosylTransferases (GT) in 53 proteins; Carbohydrate Esterases (CE) in 18 proteins; Carbohydrate-Binding Modules (CBM) in 5 proteins

GH1
  MSTE_03166 [BAX98471.1]
GH3
  MSTE_04635 [BAX99926.1]
GH5
  MSTE_04960 [BAY00252.1]
GH6
  MSTE_04929 [BAY00221.1]
  MSTE_02552 [BAX97861.1]
GH13
  MSTE_01444 (GlgE) [BAX96770.1]
  MSTE_01565 [BAX96887.1]
GH15
  MSTE_01645 [BAX96965.1]
  MSTE_00535 [BAX95876.1]
GH16
  MSTE_04882 [BAY00174.1]
  MSTE_01765 [BAX97083.1]
GH19
  MSTE_00091 [BAX95441.1]
  MSTE_03649 [BAX98948.1]
GH37
  MSTE_03496 (TreA) [BAX98797.1]
GH38
  MSTE_04404 [BAX99698.1]
GH57
  MSTE_03332 [BAX98633.1]
GH63
  MSTE_05003 [BAY00295.1]
GH76
  MSTE_04441 [BAX99735.1]
GH183
  MSTE_03522 [BAX98822.1]
  MSTE_00305 [BAX95649.1]
  MSTE_00020 [BAX95373.1]
GH184
  MSTE_00337 [BAX95681.1]
GHnc
  MSTE_03454 [BAX98755.1]
  MSTE_04257 [BAX99551.1]
  MSTE_01329 [BAX96658.1]
  MSTE_01596 [BAX96916.1]
  MSTE_01118 [BAX96450.1]
  MSTE_01494 [BAX96819.1]
  MSTE_04936 [BAY00228.1]
  MSTE_04953 [BAY00245.1]
GT1
  MSTE_02809 [BAX98118.1]
  MSTE_03029 [BAX98334.1]
  MSTE_03791 [BAX99089.1]
  MSTE_04850 [BAY00142.1]
  MSTE_04293 (fragment) [BAX99587.1]
  MSTE_04288 [BAX99582.1]
  MSTE_04294 (fragment) [BAX99588.1]
  MSTE_04285 [BAX99579.1]
GT2
  MSTE_00451 [BAX95793.1]
  MSTE_00201 [BAX95551.1]
  MSTE_00832 [BAX96167.1]
  MSTE_03981 [BAX99279.1]
  MSTE_04063 (fragment) [BAX99358.1]
  MSTE_03745 [BAX99043.1]
  MSTE_02146 [BAX97460.1]
  MSTE_00170 [BAX95520.1]
  MSTE_04062 (fragment) [BAX99357.1]
GT4
  MSTE_04103 [BAX99397.1]
  MSTE_02122 [BAX97436.1]
  MSTE_01317 [BAX96646.1]
  MSTE_01914 [BAX97230.1]
  MSTE_00959 [BAX96294.1]
  MSTE_04227 (MshA) [BAX99521.1]
  MSTE_00964 [BAX96299.1]
  MSTE_03333 [BAX98634.1]
  MSTE_02557 [BAX97866.1]
  MSTE_02857 [BAX98166.1]
  MSTE_04653 [BAX99944.1]
  MSTE_02553 (fragment) [BAX97862.1]
  MSTE_00963 [BAX96298.1]
GT20
  MSTE_04320 [BAX99614.1]
GT26
  MSTE_02558 (fragment) [BAX97867.1]
GT28
  MSTE_01943 (MurG) [BAX97259.1]
GT35
  MSTE_01778 [BAX97096.1]
  MSTE_01445 [BAX96771.1]
GT39
  MSTE_01076 [BAX96409.1]
GT51
  MSTE_04984 [BAY00276.1]
  MSTE_00367 [BAX95710.1]
GT53
  MSTE_00188 [BAX95538.1]
  MSTE_00185 [BAX95535.1]
  MSTE_00184 [BAX95534.1]
GT81
  MSTE_01312 [BAX96641.1]
GT85
  MSTE_00189 [BAX95539.1]
GT87
  MSTE_00255 [BAX95601.1]
  MSTE_01273 [BAX96602.1]
  MSTE_01922 [BAX97238.1]
  MSTE_00095 [BAX95445.1]
GT89
  MSTE_00173 [BAX95523.1]
GT119
  MSTE_01942 [BAX97258.1]
  MSTE_00040 [BAX95391.1]
GTnc
  MSTE_02554 (fragment) [BAX97863.1]
GTnc+GT4
  MSTE_02555 [BAX97864.1]
CE1
  MSTE_00176 [BAX95526.1]
  MSTE_00174 [BAX95524.1]
  MSTE_00175 [BAX95525.1]
  MSTE_03350 (fragment) [BAX98651.1]
  MSTE_03349 (fragment) [BAX98650.1]
CE4
  MSTE_02904 [BAX98209.1]
  MSTE_00911 (fragment) [BAX96246.1]
  MSTE_01209 [BAX96538.1]
CE5
  MSTE_03912 [BAX99210.1]
  MSTE_03253 [BAX98558.1]
  MSTE_03960 [BAX99258.1]
  MSTE_03915 [BAX99213.1]
  MSTE_03914 [BAX99212.1]
  MSTE_04572 [BAX99864.1]
CE9
  MSTE_00321 (fragment) [BAX95665.1]
CE14
  MSTE_01284 (MshB) [BAX96613.1]
  MSTE_04185 (Mca_2) [BAX99479.1]
  MSTE_01170 (Mca_1) [BAX96500.1]
CBM2
  MSTE_02479 [BAX97790.1]
CBM48+GH13
  MSTE_02617 [BAX97926.1]
  MSTE_01443 (GlgB) [BAX96769.1]
CBM50
  MSTE_02310 [BAX97623.1]
CBM50+CBM50+CBM50
  MSTE_03284 [BAX98587.1]